Organism: Nonomuraea polychroma. Proteins placed by automatic annotation (unreviewed entries).

Sub-pathway: 2,5-dioxopentanoate from D-glucarate
Step 2 of 2: 5-dehydro-4-deoxyglucarate dehydratase (EC 4.2.1.41). Genes: EDD27_0365 (A0A438LX18), EDD27_0985 (A0A438LZF0), EDD27_10656 (A0A438MQ99)
  5-dehydro-4-deoxy-D-glucarate + H(+) = 2,5-dioxopentanoate + CO2 + H2O [RHEA:24608]

Pathway: D-glucarate degradation (carbohydrate acid metabolism) in Nonomuraea polychroma.
